Organism: Colletotrichum plurivorum. Proteins placed by automatic annotation (unreviewed entries).

Other members. Genes: CPLU01_11623 (A0A8H6K1L0), CPLU01_10775 (A0A8H6K3W7), CPLU01_09156 (A0A8H6KA52), CPLU01_08179 (A0A8H6KCY7), CPLU01_07574 (A0A8H6KF02), CPLU01_07636 (A0A8H6KFS3), CPLU01_07304 (A0A8H6KG79), CPLU01_04048 (A0A8H6KR19), CPLU01_02586 (A0A8H6KV93), CPLU01_01623 (A0A8H6KYV0), CPLU01_14836 (A0A8H6MYA8), CPLU01_12404 (A0A8H6N706), CPLU01_10997 (A0A8H6N991), CPLU01_08792 (A0A8H6NC04), CPLU01_05208 (A0A8H6NIB0), CPLU01_00008 (A0A8H6NSS1)

Pathway: glycosylphosphatidylinositol-anchor biosynthesis (glycolipid biosynthesis) in Colletotrichum plurivorum.
